Organism: Ruegeria atlantica. Proteins placed by automatic annotation (unreviewed entries).

Sub-pathway: CDP-diacylglycerol from sn-glycerol 3-phosphate
Step 1 of 3: glycerol-3-phosphate 1-O-acyltransferase (EC 2.3.1.15). Genes: plsB (RUM4293_02405, A0A0P1E4R8)
  sn-glycerol 3-phosphate + an acyl-CoA = a 1-acyl-sn-glycero-3-phosphate + CoA [RHEA:15325]

Pathway: CDP-diacylglycerol biosynthesis (phospholipid metabolism) in Ruegeria atlantica.
